One subsystem of AGORA2 Paeniclostridium sordellii R29426, a genome-scale metabolic model of Paeniclostridium sordellii R29426, version 2.01: 7 reactions and 8 genes.
Reactions are grouped by the subsystem they have in other AGORA2 strains.

1. D-Fructose 1-Phosphate D-Glyceraldehyde-3-Phosphate-Lyase, EC 4.1.2.13
   D-Fructose 1-phosphate ⇌ Dihydroxyacetone phosphate + D-Glyceraldehyde  (cytoplasm)
   Genes: Paeniclostridium_sordellii_R29426__.RAST.CDS.3115

2. L-fucose isomerase, EC 5.3.1.25
   L-fucose ⇌ L-fuculose  (cytoplasm)
   Genes: Paeniclostridium_sordellii_R29426__.RAST.CDS.595

3. L-fuculokinase, EC 2.7.1.51
   ATP + L-fuculose → ADP + L-Fuculose 1-phosphate + proton  (cytoplasm)
   Genes: Paeniclostridium_sordellii_R29426__.RAST.CDS.594

4. Mannose-1-Phosphate Guanylyltransferase (GDP), EC 2.7.7.22
   GDP + proton + D-Mannose 1-phosphate → GDP-alpha-D-mannose(2-) + hydrogenphosphate  (cytoplasm)
   Genes: Paeniclostridium_sordellii_R29426__.RAST.CDS.2455

5. Alpha-galactosidase (EC 3.2.1.22)
   Water + mannotriose (beta-1,4) ⇌ D-Galactose + Melibiose  (cytoplasm)
   Genes: Paeniclostridium_sordellii_R29426__.RAST.CDS.1293

6. Phosphomannomutase, EC 5.4.2.8
   D-Mannose 1-phosphate ⇌ D-Mannose 6-phosphate  (cytoplasm)
   Genes: Paeniclostridium_sordellii_R29426__.RAST.CDS.2731 or Paeniclostridium_sordellii_R29426__.RAST.CDS.2456

7. Mannose-6-Phosphate Isomerase, EC 5.3.1.8
   D-Mannose 6-phosphate ⇌ D-Fructose 6-phosphate  (cytoplasm)
   Genes: Paeniclostridium_sordellii_R29426__.RAST.CDS.2446

Genes: Paeniclostridium_sordellii_R29426__.RAST.CDS.3115, Paeniclostridium_sordellii_R29426__.RAST.CDS.595, Paeniclostridium_sordellii_R29426__.RAST.CDS.594, Paeniclostridium_sordellii_R29426__.RAST.CDS.2455, Paeniclostridium_sordellii_R29426__.RAST.CDS.2446, Paeniclostridium_sordellii_R29426__.RAST.CDS.1293, Paeniclostridium_sordellii_R29426__.RAST.CDS.2731, Paeniclostridium_sordellii_R29426__.RAST.CDS.2456

Subsystem: Fructose and mannose metabolism